# Protein modification > phosphorylation > CMGC protein kinase superfamily > protein kinase (MAPK)

Organism: Durio zibethinus
Source: MapMan bin assignment (PLAZA 5.0)

Genes assigned to this bin (23):
Duzib151G0033, Duzib264G0996, Duzib205G1280, Duzib150G0273, Duzib212G0741, Duzib205G1591, Duzib168G0946, Duzib147G0955, Duzib170G0844, Duzib068G0456, Duzib212G0628, Duzib093G2168, Duzib068G0212, Duzib150G0140, Duzib264G1264, Duzib138G0345, Duzib248G0580, Duzib251G0782, Duzib268G1501, Duzib268G0216, Duzib133G0773, Duzib147G0674, Duzib151G0642

Identifier: 18.4.3.6
Parent bin: Protein modification > phosphorylation > CMGC protein kinase superfamily
